A KEGG organism pathway
Organism: Mangifera indica (mango) (Eukaryotes > Plants > Eudicots > Sumac family)
The steps and any description are KEGG's general ones. This genome's genes are matched to them by orthology.

Reaction sequence 1:
(1) Pyruvate + Thiamin diphosphate => 2-(alpha-Hydroxyethyl)thiamine diphosphate. Pyruvate + Thiamin diphosphate <=> 2-(alpha-Hydroxyethyl)thiamine diphosphate + CO2 (R00014, EC 1.2.4.1). Catalysed by pyruvate dehydrogenase E1 component subunit alpha: 123204248, 123214394, 123216944, 123217772, 123223212; pyruvate dehydrogenase E1 component subunit beta: 123193360, 123212882, 123215608, 123219170.
(2) 2-(alpha-Hydroxyethyl)thiamine diphosphate + Enzyme N6-(lipoyl)lysine <=> [Dihydrolipoyllysine-residue acetyltransferase] S-acetyldihydrolipoyllysine + Thiamin diphosphate (R03270, EC 1.2.4.1). Catalysed by pyruvate dehydrogenase E1 component subunit alpha: 123204248, 123214394, 123216944, 123217772, 123223212; pyruvate dehydrogenase E1 component subunit beta: 123193360, 123212882, 123215608, 123219170.
(3) [Dihydrolipoyllysine-residue acetyltransferase] S-acetyldihydrolipoyllysine => Acetyl-CoA + Enzyme N6-(dihydrolipoyl)lysine. Acetyl-CoA + Enzyme N6-(dihydrolipoyl)lysine <=> CoA + [Dihydrolipoyllysine-residue acetyltransferase] S-acetyldihydrolipoyllysine (R02569, EC 2.3.1.12). Catalysed by pyruvate dehydrogenase E2 component (dihydrolipoyllysine-residue acetyltransferase): 123192181, 123203761, 123212137, 123213415, 123216782, 123217878, 123230004.
Alternative to steps 1-3: Pyruvate => Acetyl-CoA. Pyruvate + CoA + NAD+ <=> Acetyl-CoA + CO2 + NADH + H+ (R00209, EC 1.2.1.104). Catalysed by pyruvate dehydrogenase E1 component subunit alpha: 123204248, 123214394, 123216944, 123217772, 123223212; pyruvate dehydrogenase E1 component subunit beta: 123193360, 123212882, 123215608, 123219170; dihydrolipoyl dehydrogenase: 123212437, 123220970, 123221336; pyruvate dehydrogenase E2 component (dihydrolipoyllysine-residue acetyltransferase): 123192181, 123203761, 123212137, 123213415, 123216782, 123217878, 123230004.
(4) Enzyme N6-(dihydrolipoyl)lysine <=> Enzyme N6-(lipoyl)lysine. Enzyme N6-(dihydrolipoyl)lysine + NAD+ <=> Enzyme N6-(lipoyl)lysine + NADH + H+ (R07618, EC 1.8.1.4). Catalysed by dihydrolipoyl dehydrogenase: 123212437, 123220970, 123221336.

Reaction sequence 2:
(1) Octanoyl-[acp] => [Lipoyl-carrier protein E2]-N6-octanoyl-L-lysine. Octanoyl-[acp] + Lipoyl-carrier protein E2 <=> [Lipoyl-carrier protein E2]-N6-octanoyl-L-lysine + Acyl-carrier protein (R12427, EC 2.3.1.181). Catalysed by lipoyl(octanoyl) transferase: 123222479.
(2) [Lipoyl-carrier protein E2]-N6-octanoyl-L-lysine => Enzyme N6-(dihydrolipoyl)lysine. [Lipoyl-carrier protein E2]-N6-octanoyl-L-lysine + [Fe-S] cluster scaffold protein carrying a [4Fe-4S]2+ cluster + 2 S-Adenosyl-L-methionine + 2 Reduced [2Fe-2S] ferredoxin + 8 H+ <=> Enzyme N6-(dihydrolipoyl)lysine + [Fe-S] cluster scaffold protein + 2 Hydrogen sulfide + 4 Fe2+ + 2 L-Methionine + 2 5'-Deoxyadenosine + 2 Oxidized [2Fe-2S] ferredoxin (R12423, EC 2.8.1.8). Catalysed by lipoyl synthase: 123214458, 123223887.
(3) From the substrate of step 1: Octanoyl-[acp] => [Glycine cleavage system H]-N6-octanoyl-L-lysine. Octanoyl-[acp] + Glycine cleavage system H <=> [Glycine cleavage system H]-N6-octanoyl-L-lysine + Acyl-carrier protein (R12428, EC 2.3.1.181). Catalysed by lipoyl(octanoyl) transferase: 123222479; lipoyl(octanoyl) transferase 2: 123205610, 123224743.
(4) [Glycine cleavage system H]-N6-octanoyl-L-lysine => Dihydrolipoylprotein. [Glycine cleavage system H]-N6-octanoyl-L-lysine + [Fe-S] cluster scaffold protein carrying a [4Fe-4S]2+ cluster + 2 S-Adenosyl-L-methionine + 2 Reduced [2Fe-2S] ferredoxin + 8 H+ <=> Dihydrolipoylprotein + [Fe-S] cluster scaffold protein + 2 Hydrogen sulfide + 4 Fe2+ + 2 L-Methionine + 2 5'-Deoxyadenosine + 2 Oxidized [2Fe-2S] ferredoxin (R12424, EC 2.8.1.8). Catalysed by lipoyl synthase: 123214458, 123223887.

Reaction sequence 3:
(1) Glycine + Lipoylprotein <=> [Protein]-S8-aminomethyldihydrolipoyllysine + CO2 (R03425, EC 1.4.4.2). Catalysed by glycine cleavage system P protein (glycine dehydrogenase): 123194636, 123200652.
(2) [Protein]-S8-aminomethyldihydrolipoyllysine + Tetrahydrofolate <=> Dihydrolipoylprotein + 5,10-Methylenetetrahydrofolate + Ammonia (R04125, EC 2.1.2.10). Catalysed by glycine cleavage system T protein (aminomethyltransferase): 123219191.
(3) Dihydrolipoylprotein <=> Lipoylprotein. Dihydrolipoylprotein + NAD+ <=> Lipoylprotein + NADH + H+ (R03815, EC 1.8.1.4). Catalysed by dihydrolipoyl dehydrogenase: 123212437, 123220970, 123221336.
(4) From the substrate of step 2: Glycine + Tetrahydrofolate => Ammonia + 5,10-Methylenetetrahydrofolate. Glycine + Tetrahydrofolate + NAD+ <=> 5,10-Methylenetetrahydrofolate + Ammonia + CO2 + NADH + H+ (R01221, EC 1.4.1.27). Catalysed by glycine cleavage system P protein (glycine dehydrogenase): 123194636, 123200652; dihydrolipoyl dehydrogenase: 123212437, 123220970, 123221336; glycine cleavage system T protein (aminomethyltransferase): 123219191; glycine cleavage system H protein: 123198579, 123210305, 123222994, 123227063, 123227179.

Further reactions:
Links Enzyme N6-(dihydrolipoyl)lysine + 2-Methylpropanoyl-CoA and [Dihydrolipoyllysine-residue (2-methylpropanoyl)transferase] S-(2-methylpropanoyl)dihydrolipoyllysine. 2-Methylpropanoyl-CoA + Enzyme N6-(dihydrolipoyl)lysine <=> CoA + [Dihydrolipoyllysine-residue (2-methylpropanoyl)transferase] S-(2-methylpropanoyl)dihydrolipoyllysine (R02662, EC 2.3.1.168). Catalysed by 2-oxoisovalerate dehydrogenase E2 component (dihydrolipoyl transacylase): 123206797, 123220192.
Links Enzyme N6-(dihydrolipoyl)lysine + (S)-2-Methylbutanoyl-CoA and [Dihydrolipoyllysine-residue (2-methylpropanoyl)transferase] S-(2-methylbutanoyl)dihydrolipoyllysine. (S)-2-Methylbutanoyl-CoA + Enzyme N6-(dihydrolipoyl)lysine <=> CoA + [Dihydrolipoyllysine-residue (2-methylpropanoyl)transferase] S-(2-methylbutanoyl)dihydrolipoyllysine (R03174, EC 2.3.1.168). Catalysed by 2-oxoisovalerate dehydrogenase E2 component (dihydrolipoyl transacylase): 123206797, 123220192.
Links Enzyme N6-(dihydrolipoyl)lysine + 3-Methylbutanoyl-CoA and [Dihydrolipoyllysine-residue (2-methylpropanoyl)transferase] S-(3-methylbutanoyl)dihydrolipoyllysine. 3-Methylbutanoyl-CoA + Enzyme N6-(dihydrolipoyl)lysine <=> CoA + [Dihydrolipoyllysine-residue (2-methylpropanoyl)transferase] S-(3-methylbutanoyl)dihydrolipoyllysine (R04097, EC 2.3.1.168). Catalysed by 2-oxoisovalerate dehydrogenase E2 component (dihydrolipoyl transacylase): 123206797, 123220192.
2-Oxoglutarate + Thiamin diphosphate => 3-Carboxy-1-hydroxypropyl-ThPP. 2-Oxoglutarate + Thiamin diphosphate <=> 3-Carboxy-1-hydroxypropyl-ThPP + CO2 (R00621, EC 1.2.4.2). Catalysed by 2-oxoglutarate dehydrogenase E1 component: 123193060, 123227637.
3-Carboxy-1-hydroxypropyl-ThPP + Enzyme N6-(lipoyl)lysine <=> [Dihydrolipoyllysine-residue succinyltransferase] S-succinyldihydrolipoyllysine + Thiamin diphosphate (R03316, EC 1.2.4.2). Catalysed by 2-oxoglutarate dehydrogenase E1 component: 123193060, 123227637.
Links Thiamin diphosphate + 3-Methyl-2-oxobutanoic acid and 2-Methyl-1-hydroxypropyl-ThPP. 3-Methyl-2-oxobutanoic acid + Thiamin diphosphate <=> 2-Methyl-1-hydroxypropyl-ThPP + CO2 (R07599, EC 1.2.4.4). Catalysed by 2-oxoisovalerate dehydrogenase E1 component subunit alpha: 123199194, 123202602, 123205584, 123228566; 2-oxoisovalerate dehydrogenase E1 component subunit beta: 123208841.
Links 2-Methyl-1-hydroxypropyl-ThPP + Enzyme N6-(lipoyl)lysine and Thiamin diphosphate + [Dihydrolipoyllysine-residue (2-methylpropanoyl)transferase] S-(2-methylpropanoyl)dihydrolipoyllysine. 2-Methyl-1-hydroxypropyl-ThPP + Enzyme N6-(lipoyl)lysine <=> [Dihydrolipoyllysine-residue (2-methylpropanoyl)transferase] S-(2-methylpropanoyl)dihydrolipoyllysine + Thiamin diphosphate (R07600, EC 1.2.4.4). Catalysed by 2-oxoisovalerate dehydrogenase E1 component subunit alpha: 123199194, 123202602, 123205584, 123228566; 2-oxoisovalerate dehydrogenase E1 component subunit beta: 123208841.
Links Thiamin diphosphate + 4-Methyl-2-oxopentanoate and 3-Methyl-1-hydroxybutyl-ThPP. 4-Methyl-2-oxopentanoate + Thiamin diphosphate <=> 3-Methyl-1-hydroxybutyl-ThPP + CO2 (R07601, EC 1.2.4.4). Catalysed by 2-oxoisovalerate dehydrogenase E1 component subunit alpha: 123199194, 123202602, 123205584, 123228566; 2-oxoisovalerate dehydrogenase E1 component subunit beta: 123208841.
Links 3-Methyl-1-hydroxybutyl-ThPP + Enzyme N6-(lipoyl)lysine and Thiamin diphosphate + [Dihydrolipoyllysine-residue (2-methylpropanoyl)transferase] S-(3-methylbutanoyl)dihydrolipoyllysine. 3-Methyl-1-hydroxybutyl-ThPP + Enzyme N6-(lipoyl)lysine <=> [Dihydrolipoyllysine-residue (2-methylpropanoyl)transferase] S-(3-methylbutanoyl)dihydrolipoyllysine + Thiamin diphosphate (R07602, EC 1.2.4.4). Catalysed by 2-oxoisovalerate dehydrogenase E1 component subunit alpha: 123199194, 123202602, 123205584, 123228566; 2-oxoisovalerate dehydrogenase E1 component subunit beta: 123208841.
Links Thiamin diphosphate + (S)-3-Methyl-2-oxopentanoic acid and 2-Methyl-1-hydroxybutyl-ThPP. (S)-3-Methyl-2-oxopentanoic acid + Thiamin diphosphate <=> 2-Methyl-1-hydroxybutyl-ThPP + CO2 (R07603, EC 1.2.4.4). Catalysed by 2-oxoisovalerate dehydrogenase E1 component subunit alpha: 123199194, 123202602, 123205584, 123228566; 2-oxoisovalerate dehydrogenase E1 component subunit beta: 123208841.
Links 2-Methyl-1-hydroxybutyl-ThPP + Enzyme N6-(lipoyl)lysine and Thiamin diphosphate + [Dihydrolipoyllysine-residue (2-methylpropanoyl)transferase] S-(2-methylbutanoyl)dihydrolipoyllysine. 2-Methyl-1-hydroxybutyl-ThPP + Enzyme N6-(lipoyl)lysine <=> [Dihydrolipoyllysine-residue (2-methylpropanoyl)transferase] S-(2-methylbutanoyl)dihydrolipoyllysine + Thiamin diphosphate (R07604, EC 1.2.4.4). Catalysed by 2-oxoisovalerate dehydrogenase E1 component subunit alpha: 123199194, 123202602, 123205584, 123228566; 2-oxoisovalerate dehydrogenase E1 component subunit beta: 123208841.
[Dihydrolipoyllysine-residue succinyltransferase] S-glutaryldihydrolipoyllysine => Enzyme N6-(dihydrolipoyl)lysine + Glutaryl-CoA. Glutaryl-CoA + Enzyme N6-(dihydrolipoyl)lysine <=> CoA + [Dihydrolipoyllysine-residue succinyltransferase] S-glutaryldihydrolipoyllysine (R02571, EC 2.3.1.61). Catalysed by 2-oxoglutarate dehydrogenase E2 component (dihydrolipoamide succinyltransferase): 123193352, 123196102, 123200946, 123201883, 123207493.
[Dihydrolipoyllysine-residue succinyltransferase] S-succinyldihydrolipoyllysine => Succinyl-CoA + Enzyme N6-(dihydrolipoyl)lysine. Succinyl-CoA + Enzyme N6-(dihydrolipoyl)lysine <=> CoA + [Dihydrolipoyllysine-residue succinyltransferase] S-succinyldihydrolipoyllysine (R02570, EC 2.3.1.61). Catalysed by 2-oxoglutarate dehydrogenase E2 component (dihydrolipoamide succinyltransferase): 123193352, 123196102, 123200946, 123201883, 123207493.

This pathway is Lipoic acid metabolism - Mangifera indica (mango).
KEGG pathway minc00785
Class: Metabolism > Metabolism of cofactors and vitamins

Modules complete in this genome:
Glycine cleavage system (M00621)
Pyruvate oxidation, pyruvate => acetyl-CoA (M00307)
Lipoic acid biosynthesis, plants and bacteria, octanoyl-ACP => dihydrolipoyl-E2/H (M00881)
Lipoic acid biosynthesis, eukaryotes, octanoyl-ACP => dihydrolipoyl-H (M00882)
